Pathway: Carbon fixation pathways in prokaryotes - Demequina capsici
KEGG pathway dcp00720
Organism: Demequina capsici (Prokaryotes > Bacteria > Actinomycetota > Demequina)
Genes are placed on KEGG's reference pathway by orthology. The organism may not use every step.
Class: Metabolism > Energy metabolism

Carbon fixation is an important pathway for autotrophs living in various environments. Plants and cyanobacteria fix CO2 as organic compounds using solar energy mainly by the reductive pentose phosphate cycle (also called Calvin cycle, Calvin-Benson cycle, or Calvin-Benson-Bassham cycle). There are, at least, five additional carbon fixation pathways known to exist in autotrophic bacteria and archaea, which differ in reducing compounds, energy source, and oxygen sensitivity of enzymes. (i) The reductive citric acid cycle (Arnon-Buchanan cycle) is found in microaerophiles and anaerobes, such as green sulfur bacteria. In one complete turn of this cycle, four molecules of CO2 are fixed by the enzymes that are sensitive to oxygen, resulting in the production of one molecule of oxaloacetate, which is itself an intermediate of the cycle. (ii) The reductive acetyl-CoA pathway (Wood-Ljungdahl pathway) is found in strictly anaerobic bacteria and archaea (Proteobacteria, Planctomycetes, Spirochaetes, and Euryarchaeota), some of which are methane-forming. A bifunctional enzyme, carbon monoxide dehydrogenase/acetyl-CoA synthase, catalyzes the reactions from CO2 to CO and from CO2 to a methyl group, and then to generate acetyl-CoA. (iii) The 3-hydroxypropionate bicycle is found in some green non-sulphur bacteria of the family Chloroflexaceae. In one complete turn of this bicycle, three molecules of bicarbonate are converted into one molecule of pyruvate. In addition, this bicycle provides the secondary benefit of useful intermediates for biosynthesis: acetyl-CoA, glyoxylate, and succinyl-CoA. (iv) The hydroxypropionate-hydroxybutyrate cycle is found in aerobic Crenarchaeota, Acidianus, Metallosphaera, and Sulfolobales. Some of the intermediates and the carboxylation reactions are the same as in the 3-hydroxypropionate bicycle. One complete turn of this cycle generates two molecules of acetyl-CoA, one of which is reutilized in the the cycle and the other is removed for cell material biosynthesis. (v) The dicarboxylate-hydroxybutyrate cycle was named after its intermediates: succinate (a kind of dicarboxylate) and hydroxybutyrate. This cycle has been found only in Ignicoccus hospitals, a strictly anaerobic hyperthermophilic archaea. Recent genome study suggests that this cycle may exist in Desulfurococcales (to which Ignicoccus belongs) and Thermoproteales (a taxon close to the origin of archaea). The first half of the cycle, from acetyl-CoA to succinate-CoA, corresponds to the reductive citric acid cycle and the latter half of the cycle, from succinate-CoA to two molecules of acetyl-CoA, corresponds to the hydroxypropionate-hydroxybutyrate cycle.

Phosphate acetyltransferase-acetate kinase pathway, acetyl-CoA => acetate (module M00579, complete in this genome):
1) Acetyl-CoA <=> Acetyl phosphate. Acetyl-CoA + Orthophosphate <=> CoA + Acetyl phosphate (R00230, EC 2.3.1.8). Catalysed by phosphate acetyltransferase: pta (RN607_11475).
2) Acetyl phosphate <=> Acetate. ATP + Acetate <=> ADP + Acetyl phosphate (R00315, EC 2.7.2.1). Catalysed by acetate kinase: RN607_11480.

Reductive citrate cycle (Arnon-Buchanan cycle) (module M00173, partly present):
1) Acetyl-CoA => Pyruvate. 2 Reduced ferredoxin + Acetyl-CoA + CO2 + 2 H+ <=> 2 Oxidized ferredoxin + Pyruvate + CoA (R01196, EC 1.2.7.1). Catalysed by pyruvate ferredoxin oxidoreductase alpha subunit: RN607_07090; pyruvate ferredoxin oxidoreductase beta subunit: RN607_07095; pyruvate ferredoxin oxidoreductase gamma subunit: RN607_07085.
2) Pyruvate => Phosphoenolpyruvate. ATP + Pyruvate + Orthophosphate <=> AMP + Phosphoenolpyruvate + Diphosphate (R00206, EC 2.7.9.1). Catalysed by pyruvate, orthophosphate dikinase: ppdK (RN607_07050).
3) Phosphoenolpyruvate => Oxaloacetate. Reaction R00345. No gene is listed for this step.
  Alternative to steps 2-3: Pyruvate => Oxaloacetate. ATP + Pyruvate + HCO3- <=> ADP + Orthophosphate + Oxaloacetate (R00344, EC 6.4.1.1). Catalysed by pyruvate carboxylase: RN607_06830.
4) Oxaloacetate => (S)-Malate. (S)-Malate + NAD+ <=> Oxaloacetate + NADH + H+ (R00342, EC 1.1.1.37). Catalysed by malate dehydrogenase: RN607_11360, RN607_11540.
5) (S)-Malate <=> Fumarate. (S)-Malate <=> Fumarate + H2O (R01082, EC 4.2.1.2). Catalysed by fumarate hydratase, class II: RN607_02990.
6) Fumarate <=> Succinate. Quinone + Succinate <=> Hydroquinone + Fumarate (R02164, EC 1.3.5.1). Catalysed by succinate dehydrogenase flavoprotein subunit: sdhA (RN607_03260); succinate dehydrogenase iron-sulfur subunit: RN607_03255; succinate dehydrogenase cytochrome b subunit: sdhC (RN607_03270); succinate dehydrogenase membrane anchor subunit: RN607_03265.
7) Succinate => Succinyl-CoA. ATP + Succinate + CoA <=> ADP + Orthophosphate + Succinyl-CoA (R00405, EC 6.2.1.5). Catalysed by succinyl-CoA synthetase alpha subunit: sucD (RN607_11400); succinyl-CoA synthetase beta subunit: sucC (RN607_11405).
8) Succinyl-CoA => 2-Oxoglutarate. Reaction R01197. No gene is listed for this step.
9) 2-Oxoglutarate => Isocitrate. Isocitrate + NADP+ <=> 2-Oxoglutarate + CO2 + NADPH + H+ (R00267, EC 1.1.1.42). Catalysed by isocitrate dehydrogenase: RN607_11365.
10) Isocitrate => cis-Aconitate. Isocitrate <=> cis-Aconitate + H2O (R01900, EC 4.2.1.3). Catalysed by aconitate hydratase A / 2-methylisocitrate dehydratase: acnA (RN607_06270).
11) cis-Aconitate => Citrate. Citrate <=> cis-Aconitate + H2O (R01325, EC 4.2.1.3). Catalysed by aconitate hydratase A / 2-methylisocitrate dehydratase: acnA.
12) Citrate => (3S)-Citryl-CoA. Reaction R01322. No gene is listed for this step.
13) (3S)-Citryl-CoA => Oxaloacetate + Acetyl-CoA. Reaction R00354. No gene is listed for this step.

Further reactions:
  Acetoacetyl-CoA => Acetyl-CoA. 2 Acetyl-CoA <=> CoA + Acetoacetyl-CoA (R00238, EC 2.3.1.9). Catalysed by acetyl-CoA C-acetyltransferase: RN607_05660, RN607_07010.
  10-Formyltetrahydrofolate => 5,10-Methenyltetrahydrofolate. 5,10-Methenyltetrahydrofolate + H2O <=> 10-Formyltetrahydrofolate + H+ (R01655, EC 3.5.4.9). Catalysed by methylenetetrahydrofolate dehydrogenase (NADP+) / methenyltetrahydrofolate cyclohydrolase: RN607_11300.
  5,10-Methenyltetrahydrofolate => 5,10-Methylenetetrahydrofolate. 5,10-Methylenetetrahydrofolate + NADP+ <=> 5,10-Methenyltetrahydrofolate + NADPH (R01220, EC 1.5.1.5). Catalysed by methylenetetrahydrofolate dehydrogenase (NADP+) / methenyltetrahydrofolate cyclohydrolase: RN607_11300.
  5,10-Methylenetetrahydrofolate => 5-Methyltetrahydrofolate. 5-Methyltetrahydrofolate + NAD+ <=> 5,10-Methylenetetrahydrofolate + NADH + H+ (R07168, EC 1.5.1.54). Catalysed by methylenetetrahydrofolate reductase (NADH): RN607_00240, RN607_01940.
  Acetate => Acetyl-CoA. ATP + Acetate + CoA <=> AMP + Diphosphate + Acetyl-CoA (R00235, EC 6.2.1.1). Catalysed by acetyl-CoA synthetase: acs (RN607_01660).

Modules complete in this genome:
  Phosphate acetyltransferase-acetate kinase pathway, acetyl-CoA => acetate (M00579)
